glycine N-methyltransferase deficiency pathway
Sus scrofa, Rat Genome Database Pathway Ontology annotations

A condition due to defects in glycine N-methyltransferase (GNMT). As a component of methionine, homocysteine and folate metabolism among others, the defective enzyme potentially disrupts many metabolic pathways.

Identifier: PW:0002299
Synonyms: hypermethioninemia due to glycine N-methyltransferase deficiency pathway; hypermethioninemia due to GNMT deficiency pathway
Parent terms: is a inborn error of amino acid metabolism pathway
Evidence codes: ISO sequence orthology

Genes annotated directly: ISO from SMPDB (19):
MSRB2, CHDH, MSRB3, IL4I1, AMD1, BHMT, MAT2B, CBS, DNMT1, AHCY, MTFMT, MTR, CTH, MTHFR, MAT2A, MTAP, SRM, MARS1, SHMT1
